Polypeptide chain elongation in Sandaracinobacter neustonicus

Class: Protein biosynthesis. Proteins placed by automatic annotation (unreviewed entries).

Other members. Genes: efp (FJQ54_08935, A0A501XJZ6)
